# Mismatch repair - Methanohalophilus mahii
KEGG pathway mmh03430
Organism: Methanohalophilus mahii (Prokaryotes > Archaea > Methanobacteriota > Methanohalophilus)
The steps and any description are KEGG's general ones. This genome's genes are matched to them by orthology.
Class: Genetic Information Processing > Replication and repair

[Genes]
  Mmah_2019: DNA mismatch repair protein MutS [K03555]
  Mmah_1640: DNA mismatch repair protein MutS domain protein [K07456]
  Mmah_2018: DNA mismatch repair protein MutL [K03572]
  Mmah_1050: UvrD/REP helicase [K03657; EC 5.6.2.4]
  Mmah_1793: exodeoxyribonuclease VII, large subunit [K03601; EC 3.1.11.6]
  Mmah_1794: exodeoxyribonuclease VII, small subunit [K03602; EC 3.1.11.6]
  Mmah_1262: phosphoesterase DHHA1 [K07462; EC 3.1.-.-]
  Mmah_1804: phosphoesterase RecJ domain protein [K07462; EC 3.1.-.-]
  Mmah_1472: exonuclease RecJ [K07462; EC 3.1.-.-]
  Mmah_0388: monomeric archaeal DNA polymerase sliding clamp [K04802]
  Mmah_0022: nucleic acid binding OB-fold tRNA/helicase-type [K07466]
  Mmah_0567: DNA ligase I, ATP-dependent Dnl1 [K10747; EC 6.5.1.1, 6.5.1.6, 6.5.1.7]
